Organism: Drosophila melanogaster

## Reactions catalysed
L-Xylulose  + NADPH + Hydrogen Ion <=> D-Xylitol + NADP

Enzyme or complex: L-xylulose reductase (RH57257p, Dmel\CG7322, UniProt Q9VWP2)